Organism: Leminorella richardii. Proteins placed by automatic annotation (unreviewed entries).

Member: apolipoprotein N-acyltransferase (EC 2.3.1.269). Genes: lnt (NCTC12151_02235, A0A2X4V0I2)
  N-terminal S-1,2-diacyl-sn-glyceryl-L-cysteinyl-[lipoprotein] + a glycerophospholipid = N-acyl-S-1,2-diacyl-sn-glyceryl-L-cysteinyl-[lipoprotein] + a 2-acyl-sn-glycero-3-phospholipid + H(+) [RHEA:48228]

Pathway: lipoprotein biosynthesis (N-acyl transfer) (protein modification) in Leminorella richardii.
